# Lysine biosynthesis - Candidatus Odyssella acanthamoebae
KEGG pathway paca00300
Organism: Candidatus Odyssella acanthamoebae (Prokaryotes > Bacteria > Alphaproteobacteria > Odyssella)
Projected from a reference pathway through KEGG orthologs, so not all of it need apply to this organism.
Class: Metabolism > Amino acid metabolism

Lysine biosynthesis, succinyl-DAP pathway, aspartate => lysine (module M00016, partly present):
1. L-Aspartate => 4-Phospho-L-aspartate. ATP + L-Aspartate <=> ADP + 4-Phospho-L-aspartate (R00480, EC 2.7.2.4). Catalysed by aspartate kinase: ID47_04690.
2. 4-Phospho-L-aspartate => L-Aspartate 4-semialdehyde. L-Aspartate 4-semialdehyde + Orthophosphate + NADP+ <=> 4-Phospho-L-aspartate + NADPH + H+ (R02291, EC 1.2.1.11). Catalysed by aspartate-semialdehyde dehydrogenase: ID47_08085.
3. L-Aspartate 4-semialdehyde => (2S,4S)-4-Hydroxy-2,3,4,5-tetrahydrodipicolinate. L-Aspartate 4-semialdehyde + Pyruvate <=> (2S,4S)-4-Hydroxy-2,3,4,5-tetrahydrodipicolinate + H2O (R10147, EC 4.3.3.7). Catalysed by 4-hydroxy-tetrahydrodipicolinate synthase: ID47_08865.
4. (2S,4S)-4-Hydroxy-2,3,4,5-tetrahydrodipicolinate => 2,3,4,5-Tetrahydrodipicolinate. 2,3,4,5-Tetrahydrodipicolinate + NAD+ + H2O <=> (2S,4S)-4-Hydroxy-2,3,4,5-tetrahydrodipicolinate + NADH + H+ (R04198, EC 1.17.1.8). Catalysed by 4-hydroxy-tetrahydrodipicolinate reductase: ID47_04640. Alternatively: 2,3,4,5-Tetrahydrodipicolinate + NADP+ + H2O <=> (2S,4S)-4-Hydroxy-2,3,4,5-tetrahydrodipicolinate + NADPH + H+ (R04199, EC 1.17.1.8). Catalysed by 4-hydroxy-tetrahydrodipicolinate reductase: ID47_04640.
5. 2,3,4,5-Tetrahydrodipicolinate => N-Succinyl-2-L-amino-6-oxoheptanedioate. Succinyl-CoA + 2,3,4,5-Tetrahydrodipicolinate + H2O <=> CoA + N-Succinyl-2-L-amino-6-oxoheptanedioate (R04365, EC 2.3.1.117). Catalysed by 2,3,4,5-tetrahydropyridine-2,6-dicarboxylate N-succinyltransferase: ID47_11040.
6. N-Succinyl-2-L-amino-6-oxoheptanedioate <=> N-Succinyl-LL-2,6-diaminoheptanedioate. Reaction R04475. No gene is listed for this step.
7. N-Succinyl-LL-2,6-diaminoheptanedioate => LL-2,6-Diaminoheptanedioate. Reaction R02734. No gene is listed for this step.
8. LL-2,6-Diaminoheptanedioate <=> meso-2,6-Diaminoheptanedioate (R02735, EC 5.1.1.7). Catalysed by diaminopimelate epimerase: ID47_05625.
9. meso-2,6-Diaminoheptanedioate => L-Lysine. Reaction R00451. No gene is listed for this step.

Further reactions:
* meso-2,6-Diaminoheptanedioate => UDP-N-acetylmuramoyl-L-alanyl-gamma-D-glutamyl-meso-2,6-diaminopimelate. ATP + UDP-N-acetylmuramoyl-L-alanyl-D-glutamate + meso-2,6-Diaminoheptanedioate <=> ADP + Orthophosphate + UDP-N-acetylmuramoyl-L-alanyl-gamma-D-glutamyl-meso-2,6-diaminopimelate (R02788, EC 6.3.2.13). Catalysed by UDP-N-acetylmuramoyl-L-alanyl-D-glutamate--2,6-diaminopimelate ligase: ID47_03365, ID47_07605.
* UDP-N-acetylmuramoyl-L-alanyl-gamma-D-glutamyl-meso-2,6-diaminopimelate => UDP-N-acetylmuramoyl-L-alanyl-D-glutamyl-6-carboxy-L-lysyl-D-alanyl-D-alanine. ATP + UDP-N-acetylmuramoyl-L-alanyl-gamma-D-glutamyl-meso-2,6-diaminopimelate + D-Alanyl-D-alanine <=> ADP + Orthophosphate + UDP-N-acetylmuramoyl-L-alanyl-D-glutamyl-6-carboxy-L-lysyl-D-alanyl-D-alanine (R04617, EC 6.3.2.10). Catalysed by UDP-N-acetylmuramoyl-tripeptide--D-alanyl-D-alanine ligase: ID47_02690.
